N(7)-methylguanine-tRNA biosynthesis in Corynebacterium epidermidicanis

Class: tRNA modification. Proteins placed by automatic annotation (unreviewed entries).

Member: tRNA (guanine(46)-N(7))-methyltransferase (EC 2.1.1.33). Genes: trmB (CEPID_11585, A0A0G3GUG4)
  guanosine(46) in tRNA + S-adenosyl-L-methionine = N(7)-methylguanosine(46) in tRNA + S-adenosyl-L-homocysteine [RHEA:42708]
